DTTP biosynthesis in Paracoccus onubensis

Class: Pyrimidine metabolism. Proteins placed by automatic annotation (unreviewed entries).

Member: thymidylate synthase (FAD) (EC 2.1.1.148). Genes: thyX (D3P04_07495, A0A418T042)
  dUMP + (6R)-5,10-methylene-5,6,7,8-tetrahydrofolate + NADPH + H(+) = dTMP + (6S)-5,6,7,8-tetrahydrofolate + NADP(+) [RHEA:29043]
